One subsystem of EMBL GEMs Roseivirga echinicomitans KMM 6058, a genome-scale metabolic model of Roseivirga echinicomitans KMM 6058: 34 reactions and 23 genes.
The model file names no subsystems; reactions are grouped by the subsystem or pathway that their identifiers have in BiGG, VMH, KEGG or MetaCyc, so a group may be only a fragment of its pathway.

reaction | equation | compartment | EC | gene rule | PMID
2 Phosphoglycolate transport inout via proton symport | H+ [extracellular space] + 2-Phosphoglycolate [extracellular space] ⇌ 2-Phosphoglycolate [cytosol] + H+ [cytosol] | several | - | - | -
5 Methylthio D ribose transport inout via proton symport | 5-Methylthio-D-ribose [extracellular space] + H+ [extracellular space] ⇌ 5-Methylthio-D-ribose [cytosol] + H+ [cytosol] | several | - | - | -
Calcium efflux  via ABC system | ATP [cytosol] + Calcium [cytosol] + H2O [cytosol] → ADP [cytosol] + H+ [cytosol] + Phosphate [cytosol] + Calcium [extracellular space] | several | 3.6.3, 3.6.3.8 | WP_068412497.1 | -
Cadminum transport out via antiport | Cadmium [cytosol] + H+ [extracellular space] + Potassium [extracellular space] → H+ [cytosol] + Potassium [cytosol] + Cadmium [extracellular space] | several | - | WP_068412302.1 | -
Choline sulfate transport in via ABC system | ATP [cytosol] + H2O [cytosol] + Choline sulfate [extracellular space] → ADP [cytosol] + H+ [cytosol] + Phosphate [cytosol] + Choline sulfate [cytosol] | several | - | - | -
Citrate transport in via Ni complex | Citrate [extracellular space] + H+ [extracellular space] + Nickel [extracellular space] → Citrate [cytosol] + H+ [cytosol] + Nickel [cytosol] | several | - | - | -
Cobalt (Co+2) transport via diffusion (extracellular to cytoplasm) | Co2+ [cytosol] ⇌ Co2+ [extracellular space] | several | - | WP_068414691.1 | -
Copper export via ATPase | ATP [cytosol] + Cu2+ [cytosol] + H2O [cytosol] → ADP [cytosol] + H+ [cytosol] + Phosphate [cytosol] + Cu2+ [extracellular space] | several | 3.6.3.4 | WP_068410530.1 | -
Cytidine transport in via proton symport | Cytidine [extracellular space] + H+ [extracellular space] → Cytidine [cytosol] + H+ [cytosol] | several | - | WP_068411527.1 | -
D-alanine transport via proton symport | D-Alanine [extracellular space] + H+ [extracellular space] ⇌ D-Alanine [cytosol] + H+ [cytosol] | several | - | WP_068417999.1 or WP_068419032.1 | -
D-serine transport via proton symport | H+ [extracellular space] + D-Serine [extracellular space] ⇌ H+ [cytosol] + D-Serine [cytosol] | several | - | WP_068417999.1 | -
Iron (II) transport via ABC system | ATP [cytosol] + H2O [cytosol] + Fe2+ [extracellular space] → ADP [cytosol] + Fe2+ [cytosol] + H+ [cytosol] + Phosphate [cytosol] | several | - | WP_068410490.1 or WP_068412401.1 or (WP_068410490.1 and WP_068411443.1) | -
Galactitol transport via PEP:Pyr PTS | Phosphoenolpyruvate [cytosol] + Galactitol [extracellular space] → Galactitol 1-phosphate [cytosol] + Pyruvate [cytosol] | several | - | - | -
D-galacturonate transport via proton symport, reversible | D-Galacturonate [extracellular space] + H+ [extracellular space] ⇌ D-Galacturonate [cytosol] + H+ [cytosol] | several | - | WP_068417259.1 | -
D-glucuronate transport via proton symport, reversible | D-Glucuronate [extracellular space] + H+ [extracellular space] ⇌ D-Glucuronate [cytosol] + H+ [cytosol] | several | - | WP_068417259.1 | -
Glucan transport via ATP transporter | ATP [cytosol] + H2O [cytosol] + Beta-1,3/1,4-glucan (Barley, n=6, Glc beta1->3,4 Glc) [extracellular space] → ADP [cytosol] + H+ [cytosol] + Phosphate [cytosol] + Beta-1,3/1,4-glucan (Barley, n=6, Glc beta1->3,4 Glc) [cytosol] | several | - | - | -
Glucan transport via ATP transporter | ATP [cytosol] + H2O [cytosol] + Beta-1,3/1,4-glucan (Barley, n=4, Glc beta1->3,4 Glc) [extracellular space] → ADP [cytosol] + H+ [cytosol] + Phosphate [cytosol] + Beta-1,3/1,4-glucan (Barley, n=4, Glc beta1->3,4 Glc) [cytosol] | several | - | - | -
L glutamate transport via proton symport  reversible | L-Glutamate [extracellular space] + H+ [extracellular space] ⇌ L-Glutamate [cytosol] + H+ [cytosol] | several | - | WP_068412281.1 | -
Glycine betaine transport via proton symport, reversible | Glycine betaine [extracellular space] + H+ [extracellular space] ⇌ Glycine betaine [cytosol] + H+ [cytosol] | several | - | WP_068413101.1 | -
Glycerol transport via uniport (facilitated diffusion) | Glycerol [extracellular space] → Glycerol [cytosol] | several | - | WP_068413854.1 | -
Hexadecanoate transport via proton symport | H+ [periplasm] + Hexadecanoate (n-C16:0) [periplasm] → H+ [cytosol] + Hexadecanoate (n-C16:0) [cytosol] | several | - | WP_068412206.1 | -
Inositol transport in via proton symport | H+ [extracellular space] + Myo-Inositol [extracellular space] ⇌ H+ [cytosol] + Myo-Inositol [cytosol] | several | - | - | -
Potassium transport via uniport (facilitated diffusion) | Potassium [extracellular space] → Potassium [cytosol] | several | - | WP_068412681.1 | -
Laminoribiose transport via ABC-transporter | ATP [cytosol] + H2O [cytosol] + Laminaribiose [extracellular space] → ADP [cytosol] + H+ [cytosol] + Phosphate [cytosol] + Laminaribiose [cytosol] | several | - | - | -
Malate HNa lactate antiporter | L-Lactate [cytosol] + Sodium [cytosol] + 2 H+ [extracellular space] + L-Malate [extracellular space] → 2 H+ [cytosol] + L-Malate [cytosol] + L-Lactate [extracellular space] + Sodium [extracellular space] | several | - | WP_068414210.1 | -
Magnesium transport in/out via permease (no H+) | Magnesium [extracellular space] → Magnesium [cytosol] | several | - | WP_068412254.1 or WP_068414691.1 or WP_089082114.1 | -
Manganese transport in via proton symport | H+ [extracellular space] + Mn2+ [extracellular space] → H+ [cytosol] + Mn2+ [cytosol] | several | - | WP_068417161.1 | -
O-antigen unit (O5) translocase | H+ [periplasm] + Undecaprenyl diphosphate galactose-rhamnose-mannose-abequose-acetyl [cytosol] → H+ [cytosol] + Undecaprenyl diphosphate galactose-rhamnose-mannose-abequose-acetyl [periplasm] | several | - | - | -
O-antigen unit (O5) translocase | Undecaprenyl diphosphate galactose-rhamnose-mannose-abequose-acetyl [periplasm] → Undecaprenyl diphosphate galactose-rhamnose-mannose-abequose-acetyl [extracellular space] | several | - | - | -
Phosphate transport in/out via three Na+ symporter | 3 Sodium [extracellular space] + Phosphate [extracellular space] → 3 Sodium [cytosol] + Phosphate [cytosol] | several | - | WP_068416442.1 | -
Sulfate transport in via proton symport | H+ [extracellular space] + Sulfate [extracellular space] → H+ [cytosol] + Sulfate [cytosol] | several | - | WP_068417179.1 or WP_068418769.1 | -
Sulfur diffusion | Sulfur [extracellular space] ⇌ Sulfur [cytosol] | several | - | none (spontaneous) | -
Thymidine transport in via proton symport | H+ [extracellular space] + Thymidine [extracellular space] → H+ [cytosol] + Thymidine [cytosol] | several | - | WP_068411527.1 | -
Zinc transport out via antiport | Zinc [cytosol] + H+ [extracellular space] + Potassium [extracellular space] → H+ [cytosol] + Potassium [cytosol] + Zinc [extracellular space] | several | - | WP_068412302.1 | -

Subsystem: Transport